3-deoxy-D-manno-octulosonate biosynthesis in Micavibrio aeruginosavorus ARL-13

Class: Carbohydrate biosynthesis. Proteins placed by automatic annotation (unreviewed entries).

Sub-pathway: 3-deoxy-D-manno-octulosonate from D-ribulose 5-phosphate
Step 2 of 3: 3-deoxy-8-phosphooctulonate synthase (EC 2.5.1.55). Genes: kdsA (MICA_1309, G2KSN1)
  D-arabinose 5-phosphate + phosphoenolpyruvate + H2O = 3-deoxy-alpha-D-manno-2-octulosonate-8-phosphate + phosphate [RHEA:14053]
